Organism: Oryza nivara
Source: OnivaraCyc enzyme list, placed on PMN pathways by enzyme name (computationally predicted pathway/genome database)

Reaction steps:
1. 2-oxoglutarate + a [2-oxoglutarate dehydrogenase E2 protein] N6-lipoyl-L-lysine + H+ => a [2-oxoglutarate dehydrogenase E2 protein] N6-S-succinyldihydrolipoyl-L-lysine + CO2 (EC 1.2.4.2)
   enzyme: 2-oxoglutarate decarboxylase, encoded by ONIVA04G08470, ONIVA07G27250
   follows step 3
2. coenzyme A + a [2-oxoglutarate dehydrogenase E2 protein] N6-S-succinyldihydrolipoyl-L-lysine => succinyl-CoA + a [2-oxoglutarate dehydrogenase E2 protein] N6-dihydrolipoyl-L-lysine (EC 2.3.1.61)
   enzyme: dihydrolipoyltranssuccinylase, encoded by ONIVA02G19880, ONIVA04G08730
3. a [2-oxoglutarate dehydrogenase E2 protein] N6-dihydrolipoyl-L-lysine + NAD+ => a [2-oxoglutarate dehydrogenase E2 protein] N6-lipoyl-L-lysine + NADH + H+ (EC 1.8.1.4)
   no enzyme is linked to this step in the database

Genes (4): ONIVA04G08470, ONIVA07G27250, ONIVA02G19880, ONIVA04G08730

Pathway name: 2-oxoglutarate decarboxylation to succinyl-CoA

Identifier: PWY-5084
Synonyms: 2-oxoglutarate dehydrogenase complex; 2-ketoglutarate dehydrogenase complex; 2-oxoglutarate dehydrogenase system; 2-ketoglutarate dehydrogenase system; α-ketoglutarate dehydrogenase system
Pathway class: Respiration
Evidence in the reference record: experimental

Summary (from the reference record of this pathway):
General Information: 2-oxo acid dehydrogenase complexes convert 2-oxo acids to the corresponding acyl-CoA derivatives and produce NADH and CO2 in an irreversible reaction. Five members of this family are known at present, including the pyruvate decarboxylase complex (PDHC, see pyruvate decarboxylation to acetyl CoA), the α-ketoglutarate dehydrogenase complex (OGDHC; this pathway) and the glycine decarboxylase complex (GDHC; see photorespiration). They all function at strategic points in (usually aerobic) catabolic pathways and are subject to stringent control [PMID 9655933]. With the exception of GDHC, the 2-oxo acid dehydrogenase complexes share a common structure. They consist of three main components, namely a 2-oxo acid dehydrogenase (E1), a dihydrolipoamide acyltransferase (E2), and dihydrolipoamide dehydrogenase (E3). In mitochondria, the E1 component is a heterodimer composed of two subunits. E1, which contains a thiamin diphosphate cofactor, catalyzes the binding of the 2-oxo acid to the lipoyl group of E2, which then transfers an acyl group (the nature of the acyl group depends on the particular enzyme) to coenzyme A, forming an acyl-CoA, while reducing the lipoyl group to dihydrolipoyl. E3 then transfers the protons to NAD+, forming NADH and restoring the dihydrolipoyllysine group back to lipoyllysine. The pathway illustrated here presents the reactions catalyzed by the α-ketoglutarate dehydrogenase complex, a key enzyme of the TCA cycle II (plants and fungi). These reactions are summarized by the general reaction 2-oxoglutarate + coenzyme A + NAD+ → succinyl-CoA + CO2 + NADH.
